Organism: Janibacter melonis. Proteins placed by automatic annotation (unreviewed entries).

Sub-pathway: IMP from 5-formamido-1-(5-phospho-D-ribosyl)imidazole-4-carboxamide
Step 1 of 1: IMP cyclohydrolase (EC 3.5.4.10); phosphoribosylaminoimidazolecarboxamide formyltransferase (EC 2.1.2.3). Genes: purH (AWH69_06590, A0A176QDD2)
  IMP + H2O = 5-formamido-1-(5-phospho-D-ribosyl)imidazole-4-carboxamide [RHEA:18445]
  (6R)-10-formyltetrahydrofolate + 5-amino-1-(5-phospho-beta-D-ribosyl)imidazole-4-carboxamide = 5-formamido-1-(5-phospho-D-ribosyl)imidazole-4-carboxamide + (6S)-5,6,7,8-tetrahydrofolate [RHEA:22192]

Sub-pathway: N(1)-(5-phospho-D-ribosyl)glycinamide from 5-phospho-alpha-D-ribose 1-diphosphate
Step 1 of 2: amidophosphoribosyltransferase (EC 2.4.2.14). Genes: purF (AWH69_00860, A0A176QF22)
  5-phospho-beta-D-ribosylamine + L-glutamate + diphosphate = 5-phospho-alpha-D-ribose 1-diphosphate + L-glutamine + H2O [RHEA:14905]
Step 2 of 2: phosphoribosylamine--glycine ligase (EC 6.3.4.13). Genes: purD (AWH69_00985, A0A176QFC8)
  5-phospho-beta-D-ribosylamine + glycine + ATP = N(1)-(5-phospho-beta-D-ribosyl)glycinamide + ADP + phosphate + H(+) [RHEA:17453]

Sub-pathway: N(2)-formyl-N(1)-(5-phospho-D-ribosyl)glycinamide from N(1)-(5-phospho-D-ribosyl)glycinamide (10-formyl THF route)
Step 1 of 1: phosphoribosylglycinamide formyltransferase 1 (EC 2.1.2.2). Genes: purN (AWH69_06585, A0A176QDJ1)
  N(1)-(5-phospho-beta-D-ribosyl)glycinamide + (6R)-10-formyltetrahydrofolate = N(2)-formyl-N(1)-(5-phospho-beta-D-ribosyl)glycinamide + (6S)-5,6,7,8-tetrahydrofolate + H(+) [RHEA:15053]

Sub-pathway: 5-amino-1-(5-phospho-D-ribosyl)imidazole from N(2)-formyl-N(1)-(5-phospho-D-ribosyl)glycinamide
Step 1 of 2: phosphoribosylformylglycinamidine synthase (EC 6.3.5.3). Genes: purL (AWH69_00935, A0A176QFB9), purS (AWH69_00945, A0A176QFG2)
  N(2)-formyl-N(1)-(5-phospho-beta-D-ribosyl)glycinamide + L-glutamine + ATP + H2O = 2-formamido-N(1)-(5-O-phospho-beta-D-ribosyl)acetamidine + L-glutamate + ADP + phosphate + H(+) [RHEA:17129]
Step 1 of 2: phosphoribosylformylglycinamidine synthase (EC 6.3.5.3); glutaminase (EC 3.5.1.2). Genes: purQ (AWH69_00940, A0A176QFD7)
  N(2)-formyl-N(1)-(5-phospho-beta-D-ribosyl)glycinamide + L-glutamine + ATP + H2O = 2-formamido-N(1)-(5-O-phospho-beta-D-ribosyl)acetamidine + L-glutamate + ADP + phosphate + H(+) [RHEA:17129]
  L-glutamine + H2O = L-glutamate + NH4(+) [RHEA:15889]
Step 2 of 2: phosphoribosylformylglycinamidine cyclo-ligase (EC 6.3.3.1). Genes: purM (AWH69_00840, A0A176QFA0)
  2-formamido-N(1)-(5-O-phospho-beta-D-ribosyl)acetamidine + ATP = 5-amino-1-(5-phospho-beta-D-ribosyl)imidazole + ADP + phosphate + H(+) [RHEA:23032]

Sub-pathway: 5-amino-1-(5-phospho-D-ribosyl)imidazole-4-carboxylate from 5-amino-1-(5-phospho-D-ribosyl)imidazole (N5-CAIR route)
Step 1 of 2: 5-(carboxyamino)imidazole ribonucleotide synthase (EC 6.3.4.18). Genes: purK (AWH69_06905, A0A176QDJ4)
  5-amino-1-(5-phospho-beta-D-ribosyl)imidazole + hydrogencarbonate + ATP = 5-carboxyamino-1-(5-phospho-D-ribosyl)imidazole + ADP + phosphate + 2 H(+) [RHEA:19317]
Step 2 of 2: 5-(carboxyamino)imidazole ribonucleotide mutase (EC 5.4.99.18). Genes: purE (AWH69_06910, A0A176QDL0)
  5-carboxyamino-1-(5-phospho-D-ribosyl)imidazole + H(+) = 5-amino-1-(5-phospho-D-ribosyl)imidazole-4-carboxylate [RHEA:13193]

Sub-pathway: 5-amino-1-(5-phospho-D-ribosyl)imidazole-4-carboxamide from 5-amino-1-(5-phospho-D-ribosyl)imidazole-4-carboxylate
Step 1 of 2: phosphoribosylaminoimidazolesuccinocarboxamide synthase (EC 6.3.2.6). Genes: purC (AWH69_00965, A0A176QF48)
  5-amino-1-(5-phospho-D-ribosyl)imidazole-4-carboxylate + L-aspartate + ATP = (2S)-2-[5-amino-1-(5-phospho-beta-D-ribosyl)imidazole-4-carboxamido]succinate + ADP + phosphate + 2 H(+) [RHEA:22628]

Sub-pathway: formate from 10-formyl-5,6,7,8-tetrahydrofolate
Step 1 of 1: formyltetrahydrofolate deformylase (EC 3.5.1.10). Genes: purU (AWH69_14475, A0A176Q9X4)
  (6R)-10-formyltetrahydrofolate + H2O = (6S)-5,6,7,8-tetrahydrofolate + formate + H(+) [RHEA:19833]

Pathway: IMP biosynthesis via de novo pathway (purine metabolism) in Janibacter melonis.
